Organism: Cordyceps javanica. Proteins placed by automatic annotation (unreviewed entries).

Sub-pathway: dUMP from dCTP (dUTP route)
Step 2 of 2: dUTP diphosphatase (EC 3.6.1.23). Genes: IF1G_04032 (A0A545V501)
  dUTP + H2O = dUMP + diphosphate + H(+) [RHEA:10248]

Pathway: dUMP biosynthesis (pyrimidine metabolism) in Cordyceps javanica.
